# RNA processing > RNA surveillance

Organism: Trochodendron aralioides
Source: MapMan bin assignment (PLAZA 5.0)

RNA processing > RNA surveillance > exosome complex (29):
- TAR628G0475
- TAR629G1560
- TAR369G0123
- TAR623G1628
- TAR633G2397
- TAR633G0350
- TAR629G0143
- TAR376G1111
- TAR624G0089
- TAR381G0949
- TAR375G0239
- TAR624G0790
- TAR371G0622
- TAR628G1620
- TAR636G1595
- TAR369G0542
- TAR626G0501
- TAR225G0002
- TAR627G0588
- TAR636G0460
- TAR376G0648
- TAR383G0411
- TAR633G0251
- TAR371G0417
- TAR626G1708
- TAR365G0867
- TAR622G1315
- TAR374G0909
- TAR627G0647

RNA processing > RNA surveillance > mRNA deadenylation-dependent decay (57):
TAR636G0598 TAR624G1076 TAR633G1980 TAR369G0278 TAR627G0005 TAR369G0440 TAR623G0379 TAR381G0559 TAR623G1444 TAR371G0505 TAR369G0172 TAR629G1157 TAR636G0263 TAR374G0935 TAR375G0436 TAR369G0345 TAR633G2586 TAR633G1444 TAR375G0686 TAR369G0048 TAR527G0002 TAR623G0386 TAR629G2673 TAR528G0003 TAR623G0809
TAR629G2017 TAR636G2653 TAR629G2148 TAR623G0850 TAR633G0721 TAR636G2201 TAR636G2662 TAR623G1269 TAR633G2308 TAR369G0341 TAR633G2490 TAR633G1817 TAR625G1072 TAR627G0307 TAR636G0566 TAR387G0001 TAR629G2285 TAR633G2014 TAR633G0615 TAR636G0323 TAR622G1203 TAR625G1237 TAR375G0497 TAR374G0084 TAR633G1467
TAR374G0758 TAR369G0493 TAR629G1646 TAR626G0259 TAR528G0001 TAR626G0018 TAR374G1371

RNA processing > RNA surveillance > non-canonical RNA decapping and decay (3):
- TAR381G0010
- TAR625G1417
- TAR636G3078

Identifier: 16.4
Parent bin: RNA processing
Child terms with annotated genes: RNA processing > RNA surveillance > exosome complex (29); RNA processing > RNA surveillance > mRNA deadenylation-dependent decay (57); RNA processing > RNA surveillance > non-canonical RNA decapping and decay (3)
